Nucleotides and nucleic acids in Oceanibaculum pacificum MCCC 1A02656
Subsystem of EMBL GEMs Oceanibaculum pacificum MCCC 1A02656, a genome-scale metabolic model of Oceanibaculum pacificum MCCC 1A02656. It holds 5 reactions and 4 genes.
The model file names no subsystems; reactions are grouped by the subsystem or pathway that their identifiers have in BiGG, VMH, KEGG or MetaCyc, so a group may be only a fragment of its pathway.

1. 3  nucleotidase  3  AMP, EC 3.1.3.6
   H2O + 3'-AMP → Adenosine + Phosphate  (cytosol)
   Genes: WP_067554390.1

2. Deoxycytidine kinase, EC 2.7.1.145, 2.7.1.213, 2.7.1.74
   ATP + Deoxycytidine → ADP + DCMP + H+  (cytosol)

3. NAD kinase  dTTP, EC 2.7.1.23
   DTTP + NAD+ → DTDP + H+ + NADP+  (cytosol)

4. Phosphoribosylformylglycinamidine synthase, EC 6.3.5.3
   ATP + N2-Formyl-N1-(5-phospho-D-ribosyl)glycinamide + L-Glutamine + H2O → ADP + 2-(Formamido)-N1-(5-phospho-D-ribosyl)acetamidine + L-Glutamate + 2 H+ + Phosphate  (cytosol)
   Genes: WP_067557327.1 and WP_067557329.1 and WP_067557334.1

5. Uricase, EC 1.7.3.3
   2 H2O + O2 + Urate → Allantoin + CO2 + Hydrogen peroxide  (cytosol)